L-glutamate degradation via mesaconate pathway in Anaerospora hongkongensis

Class: Amino-acid degradation. Proteins placed by automatic annotation (unreviewed entries).

Sub-pathway: acetate and pyruvate from L-glutamate
Step 1 of 4: methylaspartate mutase (EC 5.4.99.1). Genes: glmE (EV210_103245, A0A4R1Q014), glmS (EV210_103243, A0A4R1Q0B0)
  (2S,3S)-3-methyl-L-aspartate = L-glutamate [RHEA:12857]
Step 2 of 4: methylaspartate ammonia-lyase (EC 4.3.1.2). Genes: EV210_103246 (A0A4R1Q010)
  (2S,3S)-3-methyl-L-aspartate = mesaconate + NH4(+) [RHEA:12829]
